A KEGG organism pathway
Organism: Candidatus Methanomassiliicoccus intestinalis Issoire-Mx1 (Prokaryotes > Archaea > Thermoplasmatota > Methanomassiliicoccus)
Projected from a reference pathway through KEGG orthologs, so not all of it need apply to this organism.

[Reaction sequence 1]
(1) L-Glutamate => N-Acetyl-L-glutamate. Acetyl-CoA + L-Glutamate <=> CoA + N-Acetyl-L-glutamate (R00259, EC 2.3.1.1). Catalysed by glutamate N-acetyltransferase / amino-acid N-acetyltransferase: MMINT_07650.
(2) N-Acetyl-L-glutamate => N-Acetyl-L-glutamate 5-phosphate. ATP + N-Acetyl-L-glutamate <=> ADP + N-Acetyl-L-glutamate 5-phosphate (R02649, EC 2.7.2.8). Catalysed by acetylglutamate kinase: MMINT_07660.
(3) N-Acetyl-L-glutamate 5-phosphate => N-Acetyl-L-glutamate 5-semialdehyde. N-Acetyl-L-glutamate 5-semialdehyde + Orthophosphate + NADP+ <=> N-Acetyl-L-glutamate 5-phosphate + NADPH + H+ (R03443, EC 1.2.1.38). Catalysed by N-acetyl-gamma-glutamyl-phosphate reductase: argC (MMINT_07640).
(4) N-Acetyl-L-glutamate 5-semialdehyde => N-Acetylornithine. N-Acetylornithine + 2-Oxoglutarate <=> N-Acetyl-L-glutamate 5-semialdehyde + L-Glutamate (R02283, EC 2.6.1.11). Catalysed by acetylornithine/N-succinyldiaminopimelate aminotransferase: MMINT_07670.
(5) N-Acetylornithine => L-Ornithine. N-Acetylornithine + H2O <=> Acetate + L-Ornithine (R00669, EC 3.5.1.16). Catalysed by acetylornithine deacetylase: MMINT_17900. Alternatively: N-Acetylornithine + L-Glutamate <=> L-Ornithine + N-Acetyl-L-glutamate (R02282, EC 2.3.1.35). Catalysed by glutamate N-acetyltransferase / amino-acid N-acetyltransferase: MMINT_07650.

[Reaction sequence 2]
(1) Carbamoyl phosphate + L-Ornithine => L-Citrulline. Carbamoyl phosphate + L-Ornithine <=> Orthophosphate + L-Citrulline (R01398, EC 2.1.3.3). Catalysed by ornithine carbamoyltransferase: MMINT_15810.
(2) L-Citrulline + L-Aspartate => N-(L-Arginino)succinate. ATP + L-Citrulline + L-Aspartate <=> AMP + Diphosphate + N-(L-Arginino)succinate (R01954, EC 6.3.4.5). Catalysed by argininosuccinate synthase: MMINT_07630.
(3) N-(L-Arginino)succinate => L-Arginine + Fumarate. N-(L-Arginino)succinate <=> Fumarate + L-Arginine (R01086, EC 4.3.2.1). Catalysed by argininosuccinate lyase: MMINT_07620.

[Reaction sequence 3 (genes listed for only part of it)]
(1) Ammonia => L-Glutamine. ATP + L-Glutamate + Ammonia <=> ADP + Orthophosphate + L-Glutamine (R00253, EC 6.3.1.2). Catalysed by glutamine synthetase: MMINT_03850.
(2) L-Glutamine => Carbamoyl phosphate. 2 ATP + L-Glutamine + HCO3- + H2O <=> 2 ADP + Orthophosphate + L-Glutamate + Carbamoyl phosphate (R00575, EC 6.3.5.5). Catalysed by carbamoyl-phosphate synthase large subunit: MMINT_06210; carbamoyl-phosphate synthase small subunit: MMINT_06200.
(3) Carbamoyl phosphate => L-Citrulline. Reaction R01398 (MMINT_15810), as in step 1 of reaction sequence 2.
(4) L-Citrulline => N-(L-Arginino)succinate. Reaction R01954 (MMINT_07630), as in step 2 of reaction sequence 2.
(5) N-(L-Arginino)succinate => L-Arginine. Reaction R01086 (MMINT_07620), as in step 3 of reaction sequence 2.
(6) L-Arginine => CO2 + Ammonia. Reaction R13308. No gene is listed for this step.

[Further reactions]
  N-Acetyl-L-citrulline => L-Citrulline. N-Acetyl-L-citrulline + H2O <=> Acetate + L-Citrulline (R09107, EC 3.5.1.16). Catalysed by acetylornithine deacetylase: MMINT_17900.
  L-Glutamine => Ammonia. L-Glutamine + H2O <=> L-Glutamate + Ammonia (R00256, EC 3.5.1.2, 6.3.5.5). Catalysed by carbamoyl-phosphate synthase large subunit: MMINT_06210; carbamoyl-phosphate synthase small subunit: MMINT_06200; phosphoribosylformylglycinamidine synthase subunit PurQ / glutaminase: MMINT_18470.
  Urea => Ammonia + HCO3-. Urea + 2 H2O <=> HCO3- + 2 Ammonia (R13420, EC 3.5.1.5). Catalysed by urease subunit alpha: ureC (MMINT_18780); urease subunit beta: MMINT_18790; urease subunit gamma: ureA (MMINT_18800).
  2-Oxoglutarate => L-Glutamate. L-Alanine + 2-Oxoglutarate <=> Pyruvate + L-Glutamate (R00258, EC 2.6.1.2). Catalysed by alanine-synthesizing transaminase: MMINT_07890.
  2-Oxoglutarate => L-Glutamate. L-Aspartate + 2-Oxoglutarate <=> Oxaloacetate + L-Glutamate (R00355, EC 2.6.1.1). Catalysed by aspartate aminotransferase: MMINT_01710, MMINT_07580.

This pathway is Arginine biosynthesis - Candidatus Methanomassiliicoccus intestinalis Issoire-Mx1.
KEGG pathway mer00220
Class: Metabolism > Amino acid metabolism

[Modules complete in this genome]
  Ornithine biosynthesis, glutamate => ornithine (M00028)
  Arginine biosynthesis, ornithine => arginine (M00844)
